Nucleotide metabolism > deoxynucleotides > salvage pathway > thymidylate kinase
Lonicera japonica, MapMan bin assignment (PLAZA 5.0)

Identifier: 6.3.2.3
Parent bin: Nucleotide metabolism > deoxynucleotides > salvage pathway

Genes assigned to this bin (1):
- Lj7A607T30
